# Protein biosynthesis > ribosome biogenesis > rRNA biosynthesis

Organism: Tarenaya hassleriana
Source: MapMan bin assignment (PLAZA 5.0)

Protein biosynthesis > ribosome biogenesis > rRNA biosynthesis > rRNA transcription (5):
THA.LOC104813512 THA.LOC104820414 THA.LOC104825995 THA.LOC104801238 THA.LOC104810678

Protein biosynthesis > ribosome biogenesis > rRNA biosynthesis > post-transcriptional rRNA modification (25):
- THA.LOC104827273
- THA.LOC104814092
- THA.LOC104826023
- THA.LOC104821697
- THA.LOC104800263
- THA.LOC104825107
- THA.LOC104811033
- THA.LOC104810267
- THA.LOC104802156
- THA.LOC104824422
- THA.LOC104824234
- THA.LOC104811968
- THA.LOC104804047
- THA.LOC104826654
- THA.LOC104824416
- THA.LOC104814520
- THA.LOC104817784
- THA.LOC104811338
- THA.LOC104816817
- THA.LOC104802867
- THA.LOC104816144
- THA.LOC104818657
- THA.LOC104803283
- THA.LOC104799743
- THA.LOC104815102

Protein biosynthesis > ribosome biogenesis > rRNA biosynthesis > rRNA processing factor (APUM23) (1):
- THA.LOC104813965

Protein biosynthesis > ribosome biogenesis > rRNA biosynthesis > rRNA processing factor (IRP1) (5):
- THA.LOC104802662
- THA.LOC104818966
- THA.LOC104822497
- THA.LOC104822953
- THA.LOC104824671

Protein biosynthesis > ribosome biogenesis > rRNA biosynthesis > rRNA processing factor (RRP1) (1):
THA.LOC104799619

Protein biosynthesis > ribosome biogenesis > rRNA biosynthesis > RNA helicase (ROK1) (3):
THA.LOC104812104 THA.LOC104812105 THA.LOC104826980

Protein biosynthesis > ribosome biogenesis > rRNA biosynthesis > RNA endonuclease (FCF1) (1):
THA.LOC104802050

Protein biosynthesis > ribosome biogenesis > rRNA biosynthesis > ITS1 rRNA removal (4):
- THA.LOC104815549
- THA.LOC104818062
- THA.LOC104818064
- THA.LOC104823732

Protein biosynthesis > ribosome biogenesis > rRNA biosynthesis > ITS2 rRNA removal (5):
THA.LOC104799141, THA.LOC104802592, THA.LOC104814121, THA.LOC104816332, THA.LOC104818279

Identifier: 17.1.1
Parent bin: Protein biosynthesis > ribosome biogenesis
Child terms with annotated genes: Protein biosynthesis > ribosome biogenesis > rRNA biosynthesis > rRNA transcription (5); Protein biosynthesis > ribosome biogenesis > rRNA biosynthesis > post-transcriptional rRNA modification (25); Protein biosynthesis > ribosome biogenesis > rRNA biosynthesis > rRNA processing factor (APUM23) (1); Protein biosynthesis > ribosome biogenesis > rRNA biosynthesis > rRNA processing factor (IRP1) (5); Protein biosynthesis > ribosome biogenesis > rRNA biosynthesis > rRNA processing factor (RRP1) (1); Protein biosynthesis > ribosome biogenesis > rRNA biosynthesis > RNA helicase (ROK1) (3); Protein biosynthesis > ribosome biogenesis > rRNA biosynthesis > RNA endonuclease (FCF1) (1); Protein biosynthesis > ribosome biogenesis > rRNA biosynthesis > ITS1 rRNA removal (4); Protein biosynthesis > ribosome biogenesis > rRNA biosynthesis > ITS2 rRNA removal (5)
